A KEGG organism pathway
Organism: Chlamydia pneumoniae TW-183 (Prokaryotes > Bacteria > Chlamydiota > Chlamydia)
Genes are placed on KEGG's reference pathway by orthology. The organism may not use every step.

Reactions:
  Nicotinate D-ribonucleotide => Nicotinate D-ribonucleoside. Nicotinate D-ribonucleotide + H2O <=> Nicotinate D-ribonucleoside + Orthophosphate (R03346, EC 3.1.3.5). Catalysed by 5'/3'-nucleotidase: surE (CpB0269).
  Nicotinamide D-ribonucleotide => Nicotinamide-beta-riboside. Nicotinamide D-ribonucleotide + H2O <=> Nicotinamide-beta-riboside + Orthophosphate (R02323, EC 3.1.3.5). Catalysed by 5'/3'-nucleotidase: surE.

Name of this pathway: Nicotinate and nicotinamide metabolism - Chlamydia pneumoniae TW-183
KEGG pathway cpt00760
Class: Metabolism > Metabolism of cofactors and vitamins
